Amino acid biosynthesis

Organism: Humulus lupulus var. lupulus
Source: Plant Reactome R-HLP-5655122; GO: amino acid biosynthetic process (GO:0008652)

Inferred computationally, by protein orthology, from the curated rice pathway; names of forms and residue numbers follow that pathway's proteins.

Parent pathway: Amino acid metabolism
Sub-pathways:
- Alanine biosynthesis III
- Beta-alanine biosynthesis I
- Beta-alanine biosynthesis II
- Beta-alanine biosynthesis III
- Beta-alanine betaine biosynthesis
- Arginine biosynthesis
- Arginine biosynthesis II (acetyl cycle)
- Arginine degradation
- Asparagine biosynthesis
- Asparagine biosynthesis III
- Aspartate biosynthesis I
- Canavanine biosynthesis
- Citrulline biosynthesis
- Cysteine biosynthesis I
- Glutamate biosynthesis I
- Glutamate biosynthesis IV
- Glutamate biosynthesis V
- Glutamine biosynthesis I
- Glycine biosynthesis I
- Histidine biosynthesis I
- Homocysteine biosynthesis
- Homoserine biosynthesis
- Isoleucine biosynthesis from threonine
- Leucine biosynthesis
- Lysine biosynthesis I
- Lysine biosynthesis II
- Lysine biosynthesis VI
- Methionine biosynthesis II
- Ornithine biosynthesis
- Phenylalanine biosynthesis I
- Tryptophan biosynthesis
- Proline biosynthesis I
- Proline biosynthesis V (from arginine)
- Threonine biosynthesis from homoserine
- Valine biosynthesis
- Chorismate biosynthesis

Members (sub-pathways included) (236): HUMLU_pri_000000F.g88.t2, HUMLU_pri_000005F.g193.t1, HUMLU_pri_000011F.g123.t1, HUMLU_pri_000018F.g28.t2, HUMLU_pri_000036F.g66.t1, HUMLU_pri_000041F.g117.t1, HUMLU_pri_000041F.g87.t6, HUMLU_pri_000043F.g37.t1, HUMLU_pri_000059F.g18.t1, HUMLU_pri_000065F.g13.t1, HUMLU_pri_000080F.g17.t1, HUMLU_pri_000082F.g51.t1, HUMLU_pri_000113F.g52.t1, HUMLU_pri_000113F.g57.t2, HUMLU_pri_000113F.g59.t1, HUMLU_pri_000143F.g46.t1, HUMLU_pri_000168F.g1.t1, HUMLU_pri_000174F.g58.t1, HUMLU_pri_000195F.g26.t2, HUMLU_pri_000198F.g67.t1, HUMLU_pri_000199F.g46.t1, HUMLU_pri_000203F.g61.t1, HUMLU_pri_000222F.g43.t1, HUMLU_pri_000240F.g3.t1, HUMLU_pri_000265F.g14.t3, HUMLU_pri_000265F.g17.t1, HUMLU_pri_000291F.g11.t1, HUMLU_pri_000291F.g40.t1, HUMLU_pri_000294F.g32.t1, HUMLU_pri_000294F.g34.t1, HUMLU_pri_000301F.g42.t1, HUMLU_pri_000336F.g34.t3, HUMLU_pri_000359F.g31.t3, HUMLU_pri_000361F.g20.t1, HUMLU_pri_000363F.g4.t3, HUMLU_pri_000386F.g42.t1, HUMLU_pri_000401F.g19.t1, HUMLU_pri_000412F.g35.t1, HUMLU_pri_000421F.g75.t3, HUMLU_pri_000424F.g23.t1, HUMLU_pri_000428F.g47.t1, HUMLU_pri_000498F.g4.t1, HUMLU_pri_000518F.g29.t1, HUMLU_pri_000518F.g8.t2, HUMLU_pri_000536F.g8.t1, HUMLU_pri_000551F.g4.t2, HUMLU_pri_000563F.g32.t1, HUMLU_pri_000564F.g20.t1, HUMLU_pri_000567F.g35.t1, HUMLU_pri_000579F.g32.t1, HUMLU_pri_000595F.g20.t2, HUMLU_pri_000616F.g41.t1, HUMLU_pri_000622F.g11.t1, HUMLU_pri_000623F.g54.t1, HUMLU_pri_000645F.g19.t2, HUMLU_pri_000645F.g54.t1, HUMLU_pri_000658F.g33.t1, HUMLU_pri_000695F.g6.t1, HUMLU_pri_000726F.g14.t1, HUMLU_pri_000737F.g26.t1, HUMLU_pri_000756F.g34.t2, HUMLU_pri_000760F.g44.t1, HUMLU_pri_000765F.g27.t2, HUMLU_pri_000765F.g28.t2, HUMLU_pri_000778F.g43.t1, HUMLU_pri_000781F.g23.t1, HUMLU_pri_000785F.g31.t2, HUMLU_pri_000798F.g12.t1, HUMLU_pri_000799F.g47.t3, HUMLU_pri_000808F.g23.t1, HUMLU_pri_000815F.g9.t1, HUMLU_pri_000848F.g20.t1, HUMLU_pri_000871F.g44.t3, HUMLU_pri_000895F.g17.t1, HUMLU_pri_000930F.g3.t1, HUMLU_pri_000939F.g41.t1, HUMLU_pri_000944F.g6.t2, HUMLU_pri_000956F.g28.t1, HUMLU_pri_001027F.g1.t1, HUMLU_pri_001039F.g24.t1, HUMLU_pri_001060F.g25.t3, HUMLU_pri_001079F.g10.t1, HUMLU_pri_001118F.g24.t1, HUMLU_pri_001134F.g10.t1, HUMLU_pri_001159F.g18.t2, HUMLU_pri_001204F.g18.t3, HUMLU_pri_001210F.g16.t1, HUMLU_pri_001222F.g10.t1, HUMLU_pri_001262F.g1.t1, HUMLU_pri_001262F.g10.t1, HUMLU_pri_001262F.g30.t1, HUMLU_pri_001287F.g16.t1, HUMLU_pri_001301F.g31.t1, HUMLU_pri_001328F.g20.t1, HUMLU_pri_001334F.g10.t1, HUMLU_pri_001343F.g4.t1, HUMLU_pri_001367F.g26.t1, HUMLU_pri_001372F.g12.t1, HUMLU_pri_001402F.g10.t3, HUMLU_pri_001421F.g36.t4, HUMLU_pri_001431F.g17.t1, HUMLU_pri_001450F.g14.t3, HUMLU_pri_001480F.g11.t2, HUMLU_pri_001485F.g16.t1, HUMLU_pri_001501F.g18.t2, HUMLU_pri_001505F.g16.t1, HUMLU_pri_001545F.g20.t4, HUMLU_pri_001553F.g27.t1, HUMLU_pri_001571F.g2.t1, HUMLU_pri_001582F.g19.t2, HUMLU_pri_001593F.g2.t3, HUMLU_pri_001596F.g6.t1, HUMLU_pri_001620F.g22.t1, HUMLU_pri_001691F.g9.t1, HUMLU_pri_001709F.g22.t1, HUMLU_pri_001713F.g24.t1, HUMLU_pri_001737F.g33.t1, HUMLU_pri_001798F.g16.t1, HUMLU_pri_001835F.g30.t1, HUMLU_pri_001843F.g17.t1, HUMLU_pri_001881F.g29.t2, HUMLU_pri_001891F.g15.t1, HUMLU_pri_001904F.g11.t1, HUMLU_pri_001924F.g4.t2, HUMLU_pri_001955F.g16.t1, HUMLU_pri_001990F.g8.t2, HUMLU_pri_002029F.g23.t1, HUMLU_pri_002098F.g19.t1, HUMLU_pri_002150F.g19.t1, HUMLU_pri_002182F.g19.t2, HUMLU_pri_002182F.g27.t3, HUMLU_pri_002194F.g13.t1, HUMLU_pri_002194F.g14.t1, HUMLU_pri_002194F.g18.t1, HUMLU_pri_002206F.g9.t1, HUMLU_pri_002224F.g19.t4, HUMLU_pri_002224F.g20.t2, HUMLU_pri_002224F.g22.t1, HUMLU_pri_002224F.g24.t1, HUMLU_pri_002238F.g8.t1, HUMLU_pri_002249F.g10.t1, HUMLU_pri_002318F.g18.t1, HUMLU_pri_002327F.g6.t1, HUMLU_pri_002351F.g8.t2, HUMLU_pri_002384F.g21.t1, HUMLU_pri_002410F.g10.t1, HUMLU_pri_002417F.g2.t1, HUMLU_pri_002547F.g10.t1, HUMLU_pri_002547F.g18.t2, HUMLU_pri_002548F.g11.t2, HUMLU_pri_002587F.g13.t3, HUMLU_pri_002627F.g2.t1, HUMLU_pri_002663F.g21.t1, HUMLU_pri_002685F.g23.t1, HUMLU_pri_002714F.g3.t1, HUMLU_pri_002772F.g3.t1, HUMLU_pri_002863F.g7.t1, HUMLU_pri_002901F.g24.t1, HUMLU_pri_002957F.g15.t1, HUMLU_pri_002977F.g1.t1, HUMLU_pri_003044F.g33.t1, HUMLU_pri_003045F.g13.t1, HUMLU_pri_003046F.g10.t3, HUMLU_pri_003296F.g14.t1, HUMLU_pri_003323F.g5.t1, HUMLU_pri_003411F.g2.t1, HUMLU_pri_003486F.g6.t1, HUMLU_pri_003555F.g9.t1, HUMLU_pri_003662F.g6.t1, HUMLU_pri_003721F.g1.t1, HUMLU_pri_003782F.g8.t1, HUMLU_pri_003797F.g5.t6, HUMLU_pri_003821F.g5.t1, HUMLU_pri_003821F.g8.t1, HUMLU_pri_003823F.g18.t2, HUMLU_pri_003830F.g5.t1, HUMLU_pri_004066F.g5.t4, HUMLU_pri_004111F.g4.t1, HUMLU_pri_004136F.g30.t2, HUMLU_pri_004166F.g6.t1, HUMLU_pri_004195F.g1.t1, HUMLU_pri_004298F.g2.t1, HUMLU_pri_004331F.g5.t1, HUMLU_pri_004418F.g10.t1, HUMLU_pri_004473F.g16.t1, HUMLU_pri_004473F.g19.t1, HUMLU_pri_004473F.g22.t2, HUMLU_pri_004473F.g23.t1, HUMLU_pri_004482F.g9.t3, HUMLU_pri_004549F.g5.t1, HUMLU_pri_004677F.g7.t1, HUMLU_pri_004689F.g17.t1, HUMLU_pri_004705F.g4.t2, HUMLU_pri_004739F.g12.t1, HUMLU_pri_004797F.g2.t2, HUMLU_pri_004802F.g1.t3, HUMLU_pri_004843F.g3.t1, HUMLU_pri_004928F.g1.t1, HUMLU_pri_004935F.g2.t2, HUMLU_pri_004935F.g5.t1, HUMLU_pri_005193F.g1.t2, HUMLU_pri_005247F.g11.t1, HUMLU_pri_005386F.g1.t1, HUMLU_pri_005419F.g2.t2, HUMLU_pri_005426F.g2.t1, HUMLU_pri_005441F.g16.t1, HUMLU_pri_005453F.g12.t1, HUMLU_pri_005455F.g7.t1, HUMLU_pri_005480F.g2.t1, HUMLU_pri_005561F.g1.t1, HUMLU_pri_005742F.g2.t3, HUMLU_pri_005762F.g12.t1, HUMLU_pri_005973F.g19.t1, HUMLU_pri_005973F.g3.t1, HUMLU_pri_005973F.g8.t1, HUMLU_pri_005984F.g7.t1, HUMLU_pri_006032F.g1.t1, HUMLU_pri_006039F.g2.t1, HUMLU_pri_006080F.g6.t4, HUMLU_pri_006091F.g2.t1, HUMLU_pri_006102F.g12.t1, HUMLU_pri_006183F.g1.t1, HUMLU_pri_006224F.g8.t1, HUMLU_pri_006331F.g2.t1, HUMLU_pri_006648F.g8.t1, HUMLU_pri_006816F.g2.t1, HUMLU_pri_006858F.g12.t1, HUMLU_pri_006899F.g2.t1, HUMLU_pri_007351F.g7.t1, HUMLU_pri_007360F.g4.t1, HUMLU_pri_007452F.g1.t1, HUMLU_pri_009245F.g2.t1, HUMLU_pri_009470F.g1.t1, HUMLU_pri_009476F.g2.t1, HUMLU_pri_010623F.g1.t1, HUMLU_pri_010684F.g2.t1